Organism: Hepatoplasma crinochetorum (SeqCode). Proteins placed by automatic annotation (unreviewed entries).

Member: acyl phosphate:glycerol-3-phosphate acyltransferase (EC 2.3.1.275). Genes: plsY (HEPPS_00430, A0A0G7ZN03)
  an acyl phosphate + sn-glycerol 3-phosphate = a 1-acyl-sn-glycero-3-phosphate + phosphate [RHEA:34075]
Member: phosphate acyltransferase (EC 2.3.1.274). Genes: plsX (HEPPS_02270, A0A0G7ZLJ9)
  a fatty acyl-[ACP] + phosphate = an acyl phosphate + holo-[ACP] [RHEA:42292]

Pathway: phospholipid metabolism (lipid metabolism) in Hepatoplasma crinochetorum (SeqCode).
